# Ribosome biogenesis in eukaryotes - Metarhizium robertsii
KEGG pathway maj03008
Organism: Metarhizium robertsii (Eukaryotes > Fungi > Ascomycetes > Sordariomycetes)
Genes are placed on KEGG's reference pathway by orthology. The organism may not use every step.
Class: Genetic Information Processing > Translation

Genes:
* MAA_02293: Casein kinase II, regulatory subunit [K03115]
* MAA_11658: Protein kinase-like protein [K03115]
* MAA_00753: alpha subunit of casein kinase [K03097; EC 2.7.11.1]
* MAA_04524: pre-rRNA processing protein Utp22 [K14544]
* MAA_10820: hypothetical protein [K14545]
* MAA_05409: U3 small nucleolar RNA-associated protein 5 [K14546]
* MAA_05165: WD40 repeat-like-containing domain protein [K14548]
* MAA_02915: WD domain-containing protein [K14549]
* MAA_05963: SSU processome component Utp10 [K14550]
* MAA_00682: WD domain containing protein [K14552]
* MAA_04223: IdgA domain protein [K14553]
* MAA_06411: WD domain-containing protein [K14554]
* MAA_09166: small nucleolar ribonucleoprotein complex subunit [K14555]
* MAA_04338: WD domain-containing protein [K14556]
* MAA_04656: rRNA processing protein Utp6 [K14557]
* MAA_07331: Periodic tryptophan protein 2 like protein [K14558]
* MAA_08261: U3 small nucleolar ribonucleoprotein Mpp10 [K14559]
* MAA_03080: RNA-binding S4 [K14560]
* MAA_05572: Brix domain protein [K14561]
* MAA_03689: Fibrillarin [K14563; EC 2.1.1.-]
* MAA_04701: protein SIK1 [K14564]
* MAA_02589: nucleolar protein NOP58-like protein [K14565]
* MAA_02009: Ribosomal protein L7Ae/L30e/S12e/Gadd45 [K12845]
* MAA_09426: centromere/microtubule binding protein CBF5 [K11131; EC 5.4.99.-]
* MAA_03134: Ribosomal protein L7Ae/L30e/S12e/Gadd45 [K11129]
* MAA_00608: H/ACA ribonucleoprotein complex, subunit Gar1, eukaryote [K11128]
* MAA_09622: H/ACA ribonucleoprotein complex, subunit Nop10 [K11130]
* MAA_11591: sarcosine oxidase [K14566]
* MAA_02170: small nucleolar ribonucleoprotein complex subunit Utp14 [K14567]
* MAA_00862: Ribonuclease III [K03685; EC 3.1.26.3]
* MAA_07477: hypothetical protein [K03685; EC 3.1.26.3]
* MAA_08870: Ribonuclease III [K03685; EC 3.1.26.3]
* MAA_04480: Ribosomal biogenesis, methyltransferase, EMG1/NEP1 [K14568; EC 2.1.1.260]
* MAA_05041: AARP2CN domain-containing protein [K14569]
* MAA_00624: ATPase domain-containing protein [K14521; EC 2.3.1.-]
* MAA_03965: RNA-3'-phosphate cyclase family protein [K11108]
* MAA_03830: POPLD domain-containing protein [K01164; EC 3.1.26.5]
* MAA_10972: hypothetical protein [K14522; EC 3.1.26.5]
* MAA_02766: Ribonuclease P/MRP, subunit p29 [K03538; EC 3.1.26.5]
* MAA_01563: Ribonuclease P/MRP, subunit POP7 [K14526; EC 3.1.26.5]
* MAA_00534: RNase P subunit p30 [K03539; EC 3.1.26.5]
* MAA_00266: ribonuclease P 40kDa subunit [K14530; EC 3.1.26.5]
* MAA_03131: exonuclease [K14570; EC 3.1.-.-]
* MAA_04023: RNA exonuclease [K14570; EC 3.1.-.-]
* MAA_04307: Ribonuclease H-like protein [K13288; EC 3.1.-.-]
* MAA_09154: hypothetical protein [K12618; EC 3.1.13.-]
* MAA_02697: 5'-3' exoribonuclease Dhp1 [K12619; EC 3.1.13.-]
* MAA_06528: nucleolar GTP-binding protein [K06943]
* MAA_00579: GTP-binding protein [K14537]
* MAA_03893: GTPase [K14538]
* MAA_02653: hypothetical protein [K14571]
* MAA_05967: ATPase, AAA-5 [K14572]
* MAA_00511: ribosome biogenesis protein Nop4 [K14573]
* MAA_09623: D-site 20S pre-rRNA nuclease [K11883]
* MAA_03739: Protein kinase, catalytic domain protein [K14758; EC 2.7.11.1]
* MAA_07429: casein kinase I [K14758; EC 2.7.11.1]
* MAA_03972: Ran GTPase [K07936]
* MAA_11084: hypothetical protein [K14290]
* MAA_06468: nonsense-mediated mRNA decay protein 3 [K07562]
* MAA_04170: mRNA export factor mex67 [K14284]
* MAA_06144: Nuclear transport factor 2, Eukaryote [K14285]
* MAA_03582: Translation initiation factor IF6 [K03264]
* MAA_05762: Ribosome maturation protein SBDS [K14574]
* MAA_08903: elongation factor 2 [K14536; EC 3.6.5.-]
* MAA_09435: GTP-binding protein, HSR-1 related protein [K14539; EC 3.6.1.-]
* MAA_06333: AAA family ATPase [K14575]
* MAA_11272: splicing factor 3A subunit 2 [K18532; EC 2.7.4.3]
* MAA_07150: serine/threonine-protein kinase RIO1 [K07178; EC 2.7.11.1]
* MAA_06374: RIO kinase [K07179; EC 2.7.11.1]
